Chloroalkane and chloroalkene degradation - Pseudoalteromonas arctica
KEGG pathway part00625
Organism: Pseudoalteromonas arctica (Prokaryotes > Bacteria > other Gammaproteobacteria > Pseudoalteromonas)
Projected from a reference pathway through KEGG orthologs, so not all of it need apply to this organism.
Class: Metabolism > Xenobiotics biodegradation and metabolism

Reactions
* 1,2-Dichloroethane => 2-Chloroethanol. 1,2-Dichloroethane + H2O <=> 2-Chloroethanol + Hydrochloric acid (R05284, EC 3.8.1.5). Catalysed by haloalkane dehalogenase: dhaA (PARC_b0374).
* Chloroacetaldehyde => Chloroacetic acid. Chloroacetaldehyde + NAD+ + H2O <=> Chloroacetic acid + NADH + H+ (R05286, EC 1.2.1.3). Catalysed by aldehyde dehydrogenase (NAD+): PARC_a1585.
* Chloroacetic acid => Glycolate. Chloroacetic acid + H2O <=> Glycolate + Hydrochloric acid (R05287, EC 3.8.1.2). Catalysed by 2-haloacid dehalogenase: PARC_b0016, PARC_a2459.
* trans-1,3-Dichloropropene => trans-3-Chloro-2-propene-1-ol. trans-1,3-Dichloropropene + H2O <=> trans-3-Chloro-2-propene-1-ol + Hydrochloric acid (R05367, EC 3.8.1.5). Catalysed by haloalkane dehalogenase: dhaA.
* trans-3-Chloro-2-propene-1-ol => trans-3-Chloroallyl aldehyde. trans-3-Chloro-2-propene-1-ol + NAD+ <=> trans-3-Chloroallyl aldehyde + NADH + H+ (R05233, EC 1.1.1.1). Catalysed by S-(hydroxymethyl)glutathione dehydrogenase / alcohol dehydrogenase: frmA (PARC_a2244); alcohol dehydrogenase, propanol-preferring: adhP (PARC_b0770).
* trans-3-Chloroallyl aldehyde => trans-3-Chloroacrylic acid. trans-3-Chloroallyl aldehyde + H2O <=> trans-3-Chloroacrylic acid + 2 H+ (R05237, EC 1.2.1.3). Catalysed by aldehyde dehydrogenase (NAD+): PARC_a1585.
* cis-1,3-Dichloropropene => cis-3-Chloro-2-propene-1-ol. cis-1,3-Dichloropropene + H2O <=> cis-3-Chloro-2-propene-1-ol + Hydrochloric acid (R05368, EC 3.8.1.5). Catalysed by haloalkane dehalogenase: dhaA.
* cis-3-Chloro-2-propene-1-ol => cis-3-Chloroallyl aldehyde. cis-3-Chloro-2-propene-1-ol + NAD+ <=> cis-3-Chloroallyl aldehyde + NADH + H+ (R05234, EC 1.1.1.1). Catalysed by S-(hydroxymethyl)glutathione dehydrogenase / alcohol dehydrogenase: frmA; alcohol dehydrogenase, propanol-preferring: adhP.
* cis-3-Chloroallyl aldehyde => cis-3-Chloroacrylic acid. cis-3-Chloroallyl aldehyde + H2O <=> cis-3-Chloroacrylic acid + 2 H+ (R05238, EC 1.2.1.3). Catalysed by aldehyde dehydrogenase (NAD+): PARC_a1585.
